A KEGG organism pathway
Organism: Sylvia atricapilla (blackcap) (Eukaryotes > Animals > Birds > Passeriformes)
Projected from a reference pathway through KEGG orthologs, so not all of it need apply to this organism.
Only part of this genome's gene assignments is listed here.

[Reaction sequence 1]
Step 1: 1-Phosphatidyl-D-myo-inositol => 1-Phosphatidyl-1D-myo-inositol 4-phosphate. ATP + 1-Phosphatidyl-D-myo-inositol <=> ADP + 1-Phosphatidyl-1D-myo-inositol 4-phosphate (R03361, EC 2.7.1.67). Catalysed by phosphatidylinositol 4-kinase A: PI4KA (136368907); phosphatidylinositol 4-kinase type 2: PI4K2B (136360147), PI4K2A (136364113).
Step 2: 1-Phosphatidyl-1D-myo-inositol 4-phosphate => 1-Phosphatidyl-D-myo-inositol 4,5-bisphosphate. ATP + 1-Phosphatidyl-1D-myo-inositol 4-phosphate <=> ADP + 1-Phosphatidyl-D-myo-inositol 4,5-bisphosphate (R03469, EC 2.7.1.68). Catalysed by 1-phosphatidylinositol-4-phosphate 5-kinase: PIP5K1C (136372007), PIP5K1B (136373983).
Step 3: 1-Phosphatidyl-D-myo-inositol 4,5-bisphosphate => D-myo-Inositol 1,4,5-trisphosphate. 1-Phosphatidyl-D-myo-inositol 4,5-bisphosphate + H2O <=> D-myo-Inositol 1,4,5-trisphosphate + 1,2-Diacyl-sn-glycerol (R03435, EC 3.1.4.11). Catalysed by phosphatidylinositol phospholipase C, gamma-1: PLCG1 (136368406), 136372409; phosphatidylinositol phospholipase C, delta: PLCD1 (136358137), PLCD4 (136363604), PLCD3 (136372193); phosphatidylinositol phospholipase C, beta: PLCB4 (136359679), PLCB1 (136359680), PLCB2 (136362282); phosphatidylinositol phospholipase C, gamma-2: PLCG2 (136366473); phosphatidylinositol phospholipase C, epsilon: PLCE1 (136364173); phosphatidylinositol phospholipase C, zeta: PLCZ1 (136361084); phosphatidylinositol phospholipase C, eta: PLCH1 (136365762), PLCH2 (136370900).
Step 4: D-myo-Inositol 1,4,5-trisphosphate => 1D-myo-Inositol 1,3,4,5-tetrakisphosphate. ATP + D-myo-Inositol 1,4,5-trisphosphate <=> ADP + 1D-myo-Inositol 1,3,4,5-tetrakisphosphate (R03433, EC 2.7.1.127). Catalysed by 1D-myo-inositol-triphosphate 3-kinase: ITPKB (136359567), ITPKA (136362566).

[Reaction sequence 2]
Step 1: 1D-myo-Inositol 1,3,4-trisphosphate => 1D-myo-Inositol 1,3,4,6-tetrakisphosphate. ATP + 1D-myo-Inositol 1,3,4-trisphosphate <=> ADP + 1D-myo-Inositol 1,3,4,6-tetrakisphosphate (R03429, EC 2.7.1.159). Catalysed by inositol-1,3,4-trisphosphate 5/6-kinase / inositol-tetrakisphosphate 1-kinase: ITPK1 (136362876).
Step 2: 1D-myo-Inositol 1,3,4,6-tetrakisphosphate => 1D-myo-Inositol 1,3,4,5,6-pentakisphosphate. ATP + 1D-myo-Inositol 1,3,4,6-tetrakisphosphate <=> ADP + 1D-myo-Inositol 1,3,4,5,6-pentakisphosphate (R03478, EC 2.7.1.140). Catalysed by inositol-polyphosphate multikinase: IPMK (136364375).
Step 3: 1D-myo-Inositol 1,3,4,5,6-pentakisphosphate => Phytic acid. Phytic acid + ADP <=> 1D-myo-Inositol 1,3,4,5,6-pentakisphosphate + ATP (R05202, EC 2.7.1.158). Catalysed by inositol-pentakisphosphate 2-kinase: IPPK (136366075).

[Reaction sequence 3 (genes listed for only part of it)]
Step 1: 1D-myo-Inositol 1,3,4,5-tetrakisphosphate => 1D-myo-Inositol 1,3,4-trisphosphate. 1D-myo-Inositol 1,3,4,5-tetrakisphosphate + H2O <=> 1D-myo-Inositol 1,3,4-trisphosphate + Orthophosphate (R03430, EC 3.1.3.56). Catalysed by inositol polyphosphate 5-phosphatase INPP5A: INPP5A (136363928); inositol polyphosphate 5-phosphatase INPP5J/K: INPP5J (136368740), INPP5K (136370077).
Step 2: 1D-myo-Inositol 1,3,4-trisphosphate => D-myo-Inositol 3,4-bisphosphate. Reaction R03427.
Step 3: D-myo-Inositol 3,4-bisphosphate => 1D-myo-Inositol 3-phosphate. D-myo-Inositol 3,4-bisphosphate + H2O <=> 1D-myo-Inositol 3-phosphate + Orthophosphate (R04372, EC 3.1.3.66). Catalysed by inositol polyphosphate-4-phosphatase: INPP4A (136357932), INPP4B (136360609).
Step 4: 1D-myo-Inositol 3-phosphate => myo-Inositol. 1D-myo-Inositol 3-phosphate + H2O <=> myo-Inositol + Orthophosphate (R01187, EC 3.1.3.25). Catalysed by myo-inositol-1(or 4)-monophosphatase: IMPA2 (136367344), IMPA1 (136369760).

[Further reactions]
  1-Phosphatidyl-D-myo-inositol => Inositol 1-phosphate. 1-Phosphatidyl-D-myo-inositol + H2O <=> Inositol 1-phosphate + 1,2-Diacyl-sn-glycerol (R03332, EC 3.1.4.11, 4.6.1.13). Catalysed by phosphatidylinositol phospholipase C, gamma-1: PLCG1, 136372409; 1-phosphatidylinositol phosphodiesterase: 136364813; phosphatidylinositol phospholipase C, delta: PLCD1, PLCD4, PLCD3; phosphatidylinositol phospholipase C, beta: PLCB4, PLCB1, PLCB2; phosphatidylinositol phospholipase C, gamma-2: PLCG2; phosphatidylinositol phospholipase C, epsilon: PLCE1; phosphatidylinositol phospholipase C, zeta: PLCZ1; phosphatidylinositol phospholipase C, eta: PLCH1, PLCH2.
  Inositol 1-phosphate => myo-Inositol. Inositol 1-phosphate + H2O <=> myo-Inositol + Orthophosphate (R01185, EC 3.1.3.25). Catalysed by myo-inositol-1(or 4)-monophosphatase: IMPA2, IMPA1.
  3-Oxopropanoate => Acetyl-CoA. 3-Oxopropanoate + CoA + NAD+ <=> Acetyl-CoA + CO2 + NADH + H+ (R00705, EC 1.2.1.18, 1.2.1.27). Catalysed by malonate-semialdehyde dehydrogenase (acetylating) / methylmalonate-semialdehyde dehydrogenase: ALDH6A1 (136363028).
  3-Oxopropanoate => Acetyl-CoA. 3-Oxopropanoate + CoA + NADP+ <=> Acetyl-CoA + CO2 + NADPH + H+ (R00706, EC 1.2.1.18). Catalysed by malonate-semialdehyde dehydrogenase (acetylating) / methylmalonate-semialdehyde dehydrogenase: ALDH6A1.
  Glycerone phosphate => D-Glyceraldehyde 3-phosphate. D-Glyceraldehyde 3-phosphate <=> Glycerone phosphate (R01015, EC 5.3.1.1). Catalysed by triosephosphate isomerase (TIM): TPI1 (136375548).
  myo-Inositol => D-Glucuronate. myo-Inositol + Oxygen <=> D-Glucuronate + H2O (R01184, EC 1.13.99.1). Catalysed by inositol oxygenase: MIOX (136362005).
  1-Phosphatidyl-D-myo-inositol => 1-Phosphatidyl-1D-myo-inositol 3-phosphate. ATP + 1-Phosphatidyl-D-myo-inositol <=> ADP + 1-Phosphatidyl-1D-myo-inositol 3-phosphate (R03362, EC 2.7.1.137, 2.7.1.154). Catalysed by phosphatidylinositol 3-kinase: PIK3C3 (136374155); phosphatidylinositol-4-phosphate 3-kinase: PIK3C2G (136361530), PIK3C2A (136362381), PIK3C2B (136371721).
  1-Phosphatidyl-1D-myo-inositol 3-phosphate => 1-Phosphatidyl-D-myo-inositol. 1-Phosphatidyl-1D-myo-inositol 3-phosphate + H2O <=> 1-Phosphatidyl-D-myo-inositol + Orthophosphate (R03363, EC 3.1.3.64, 3.1.3.67). Catalysed by myotubularin: MTM1 (136370573); phosphatidylinositol-3,4,5-trisphosphate 3-phosphatase and dual-specificity protein phosphatase PTEN: PTEN (136364387).
  Phosphatidylinositol-3,4,5-trisphosphate => 1-Phosphatidyl-D-myo-inositol 4,5-bisphosphate. Phosphatidylinositol-3,4,5-trisphosphate + H2O <=> 1-Phosphatidyl-D-myo-inositol 4,5-bisphosphate + Orthophosphate (R04513, EC 3.1.3.67). Catalysed by phosphatidylinositol-3,4,5-trisphosphate 3-phosphatase and dual-specificity protein phosphatase PTEN: PTEN.
  1-Phosphatidyl-D-myo-inositol 4,5-bisphosphate => 1-Phosphatidyl-1D-myo-inositol 4-phosphate. 1-Phosphatidyl-D-myo-inositol 4,5-bisphosphate + H2O <=> 1-Phosphatidyl-1D-myo-inositol 4-phosphate + Orthophosphate (R04404, EC 3.1.3.36). Catalysed by inositol polyphosphate 5-phosphatase INPP5B/F: OCRL (136370428), INPP5B (136371267); inositol polyphosphate 5-phosphatase INPP5E: INPP5E (136369806); synaptojanin: SYNJ2 (136359158), SYNJ1 (136375311).
  1-Phosphatidyl-1D-myo-inositol 4-phosphate => 1-Phosphatidyl-1D-myo-inositol 3,4-bisphosphate. ATP + 1-Phosphatidyl-1D-myo-inositol 4-phosphate <=> ADP + 1-Phosphatidyl-1D-myo-inositol 3,4-bisphosphate (R05795, EC 2.7.1.154). Catalysed by phosphatidylinositol-4-phosphate 3-kinase: PIK3C2G, PIK3C2A, PIK3C2B.
  1-Phosphatidyl-1D-myo-inositol 3,4-bisphosphate => 1-Phosphatidyl-1D-myo-inositol 3-phosphate. 1-Phosphatidyl-1D-myo-inositol 3,4-bisphosphate + H2O <=> 1-Phosphatidyl-1D-myo-inositol 3-phosphate + Orthophosphate (R07299, EC 3.1.3.66). Catalysed by inositol polyphosphate-4-phosphatase: INPP4A, INPP4B.
  1-Phosphatidyl-1D-myo-inositol 3-phosphate => 1-Phosphatidyl-1D-myo-inositol 3,5-bisphosphate. ATP + 1-Phosphatidyl-1D-myo-inositol 3-phosphate <=> ADP + 1-Phosphatidyl-1D-myo-inositol 3,5-bisphosphate (R05802, EC 2.7.1.150). Catalysed by 1-phosphatidylinositol-3-phosphate 5-kinase: PIKFYVE (136363450).
  1-Phosphatidyl-1D-myo-inositol 3,5-bisphosphate => 1-Phosphatidyl-1D-myo-inositol 5-phosphate. 1-Phosphatidyl-1D-myo-inositol 3,5-bisphosphate + H2O <=> 1-Phosphatidyl-1D-myo-inositol 5-phosphate + Orthophosphate (R10928, EC 3.1.3.95). Catalysed by myotubularin: MTM1; myotubularin-related protein 1/2: MTMR2 (136357557), MTMR1 (136370571); myotubularin-related protein 3/4: MTMR3 (136368765), MTMR4 (136369968); myotubularin-related protein 6/7/8: MTMR6 (136357639), MTMR7 (136360038), MTMR8 (136370458); myotubularin-related protein 14: MTMR14 (136365903).
  1-Phosphatidyl-1D-myo-inositol 5-phosphate => 1-Phosphatidyl-D-myo-inositol 4,5-bisphosphate. ATP + 1-Phosphatidyl-1D-myo-inositol 5-phosphate <=> ADP + 1-Phosphatidyl-D-myo-inositol 4,5-bisphosphate (R05803, EC 2.7.1.149). Catalysed by 1-phosphatidylinositol-5-phosphate 4-kinase: PIP4K2A (136359547), PIP4K2C (136372824).
  1-Phosphatidyl-D-myo-inositol 4,5-bisphosphate => Phosphatidylinositol-3,4,5-trisphosphate. ATP + 1-Phosphatidyl-D-myo-inositol 4,5-bisphosphate <=> ADP + Phosphatidylinositol-3,4,5-trisphosphate (R04545, EC 2.7.1.153). Catalysed by phosphatidylinositol-4,5-bisphosphate 3-kinase catalytic subunit alpha/beta/delta: PIK3CA (136365371), PIK3CB (136365496), PIK3CD (136370868); phosphatidylinositol-4,5-bisphosphate 3-kinase catalytic subunit gamma: PIK3CG (136361030).
  Phosphatidylinositol-3,4,5-trisphosphate => 1-Phosphatidyl-1D-myo-inositol 3,4-bisphosphate. Phosphatidylinositol-3,4,5-trisphosphate + H2O <=> 1-Phosphatidyl-1D-myo-inositol 3,4-bisphosphate + Orthophosphate (R09827, EC 3.1.3.36, 3.1.3.86). Catalysed by inositol polyphosphate 5-phosphatase INPP5B/F: OCRL, INPP5B; phosphatidylinositol-3,4,5-trisphosphate 5-phosphatase 1: INPP5D (136365612); phosphatidylinositol-3,4,5-trisphosphate 5-phosphatase 2: 136373573, INPPL1 (136375233); inositol polyphosphate 5-phosphatase INPP5E: INPP5E; synaptojanin: SYNJ2, SYNJ1.
  1-Phosphatidyl-1D-myo-inositol 3,5-bisphosphate => 1-Phosphatidyl-1D-myo-inositol 3-phosphate. 1-Phosphatidyl-1D-myo-inositol 3,5-bisphosphate + H2O <=> 1-Phosphatidyl-1D-myo-inositol 3-phosphate + Orthophosphate (R12124, EC 3.1.3.-). Catalysed by phosphatidylinositol 3,5-bisphosphate 5-phosphatase: FIG4 (136359014).
  1-Phosphatidyl-1D-myo-inositol 4-phosphate => 1-Phosphatidyl-D-myo-inositol. 1-Phosphatidyl-1D-myo-inositol 4-phosphate + H2O <=> 1-Phosphatidyl-D-myo-inositol + Orthophosphate (R11680, EC 3.1.3.-). Catalysed by phosphatidylinositol 4-phosphatase: SACM1L (136362746); phosphatidylinositol 4-phosphatase: INPP5F (136363986).
  D-myo-Inositol 1,4,5-trisphosphate => 1D-myo-Inositol 1,4-bisphosphate. D-myo-Inositol 1,4,5-trisphosphate + H2O <=> 1D-myo-Inositol 1,4-bisphosphate + Orthophosphate (R03394, EC 3.1.3.56). Catalysed by inositol polyphosphate 5-phosphatase INPP5A: INPP5A; inositol polyphosphate 5-phosphatase INPP5J/K: INPP5J, INPP5K.
  myo-Inositol 4-phosphate => myo-Inositol. myo-Inositol 4-phosphate + H2O <=> myo-Inositol + Orthophosphate (R01186, EC 3.1.3.25). Catalysed by myo-inositol-1(or 4)-monophosphatase: IMPA2, IMPA1.
  D-myo-Inositol 1,4,5-trisphosphate => 1D-myo-Inositol 1,4,5,6-tetrakisphosphate. ATP + D-myo-Inositol 1,4,5-trisphosphate <=> ADP + 1D-myo-Inositol 1,4,5,6-tetrakisphosphate (R05800, EC 2.7.1.151). Catalysed by inositol-polyphosphate multikinase: IPMK.
  1D-myo-Inositol 1,4,5,6-tetrakisphosphate => 1D-myo-Inositol 1,3,4,5,6-pentakisphosphate. ATP + 1D-myo-Inositol 1,4,5,6-tetrakisphosphate <=> ADP + 1D-myo-Inositol 1,3,4,5,6-pentakisphosphate (R05801, EC 2.7.1.151). Catalysed by inositol-polyphosphate multikinase: IPMK.
  1D-myo-Inositol 1,3,4,5-tetrakisphosphate => D-myo-Inositol 1,4,5-trisphosphate. 1D-myo-Inositol 1,3,4,5-tetrakisphosphate + H2O <=> D-myo-Inositol 1,4,5-trisphosphate + Orthophosphate (R03434, EC 3.1.3.62). Catalysed by multiple inositol-polyphosphate phosphatase / 2,3-bisphosphoglycerate 3-phosphatase: MINPP1 (136364388).
  1D-myo-Inositol 1,3,4-trisphosphate => 1D-myo-Inositol 1,3,4,5-tetrakisphosphate. ATP + 1D-myo-Inositol 1,3,4-trisphosphate <=> ADP + 1D-myo-Inositol 1,3,4,5-tetrakisphosphate (R03428, EC 2.7.1.159). Catalysed by inositol-1,3,4-trisphosphate 5/6-kinase / inositol-tetrakisphosphate 1-kinase: ITPK1.
  Phytic acid => 1-Diphosinositol pentakisphosphate. ATP + Phytic acid <=> ADP + 1-Diphosinositol pentakisphosphate (R05799, EC 2.7.4.24). Catalysed by inositol-hexakisphosphate/diphosphoinositol-pentakisphosphate 1-kinase: PPIP5K1 (136366842), PPIP5K2 (136374133).
  1-Diphosinositol pentakisphosphate => 1D-myo-Inositol 1,5-bis(diphosphate) 2,3,4,6-tetrakisphosphate. ATP + 1-Diphosinositol pentakisphosphate <=> ADP + 1D-myo-Inositol 1,5-bis(diphosphate) 2,3,4,6-tetrakisphosphate (R10548, EC 2.7.4.21). Catalysed by inositol-hexakisphosphate 5-kinase: IP6K2 (136365959), IP6K1 (136366130), IP6K3 (136371485).
  Phytic acid => 5-PP-InsP5. ATP + Phytic acid <=> ADP + 5-PP-InsP5 (R09087, EC 2.7.4.21). Catalysed by inositol-hexakisphosphate 5-kinase: IP6K2, IP6K1, IP6K3.
  5-PP-InsP5 => 1D-myo-Inositol 1,5-bis(diphosphate) 2,3,4,6-tetrakisphosphate. ATP + 5-PP-InsP5 <=> ADP + 1D-myo-Inositol 1,5-bis(diphosphate) 2,3,4,6-tetrakisphosphate (R08964, EC 2.7.4.24). Catalysed by inositol-hexakisphosphate/diphosphoinositol-pentakisphosphate 1-kinase: PPIP5K1, PPIP5K2.
  D-myo-Inositol 1,3-bisphosphate => Inositol 1-phosphate. D-myo-Inositol 1,3-bisphosphate + H2O <=> Inositol 1-phosphate + Orthophosphate (R03330, EC 3.1.3.64). Catalysed by myotubularin: MTM1.
  1D-myo-Inositol 3,4,5,6-tetrakisphosphate <=> 1D-myo-Inositol 1,3,4,5,6-pentakisphosphate. ATP + 1D-myo-Inositol 3,4,5,6-tetrakisphosphate <=> ADP + 1D-myo-Inositol 1,3,4,5,6-pentakisphosphate (R03479, EC 2.7.1.134). Catalysed by inositol-1,3,4-trisphosphate 5/6-kinase / inositol-tetrakisphosphate 1-kinase: ITPK1.
  D-Glucose 6-phosphate <=> 1D-myo-Inositol 3-phosphate (R07324, EC 5.5.1.4). Catalysed by myo-inositol-1-phosphate synthase: ISYNA1 (136371863).

This pathway is Inositol phosphate metabolism - Sylvia atricapilla (blackcap).
KEGG pathway sati00562
Class: Metabolism > Carbohydrate metabolism

[Modules complete in this genome]
  Inositol phosphate metabolism, PI=> PIP2 => Ins(1,4,5)P3 => Ins(1,3,4,5)P4 (M00130)
  Inositol phosphate metabolism, Ins(1,3,4)P3 => phytate (M00132)
